A KEGG organism pathway
Organism: Methylobacter arcticus (Prokaryotes > Bacteria > other Gammaproteobacteria > Methylobacter)
The steps and any description are KEGG's general ones. This genome's genes are matched to them by orthology.
Only part of this genome's gene assignments is listed here.

Reactions
  Cobalt-sirohydrochlorin => Cobalt-factor III. Cobalt-sirohydrochlorin + S-Adenosyl-L-methionine <=> Cobalt-factor III + S-Adenosyl-L-homocysteine (R05808, EC 2.1.1.151). Catalysed by precorrin-2/cobalt-factor-2 C20-methyltransferase: cobI (ABXJ76_11625).
  Cobalt-precorrin 5B => Cobalt-precorrin 6. Cobalt-precorrin 5B + S-Adenosyl-L-methionine <=> Cobalt-precorrin 6 + S-Adenosyl-L-homocysteine (R07773, EC 2.1.1.195). Catalysed by cobalt-precorrin-5B (C1)-methyltransferase: cbiD (ABXJ76_11620).
  Precorrin 2 => Precorrin 3A. S-Adenosyl-L-methionine + Precorrin 2 <=> S-Adenosyl-L-homocysteine + Precorrin 3A + H+ (R03948, EC 2.1.1.130). Catalysed by precorrin-2/cobalt-factor-2 C20-methyltransferase: cobI.
  L-Glutamate => L-Glutamyl-tRNA(Glu). tRNA(Glu) + L-Glutamate + ATP <=> L-Glutamyl-tRNA(Glu) + Diphosphate + AMP (R05578, EC 6.1.1.17). Catalysed by glutamyl-tRNA synthetase: gltX (ABXJ76_13140).
  L-Glutamyl-tRNA(Glu) => (S)-4-Amino-5-oxopentanoate. L-Glutamyl-tRNA(Glu) + NADPH + H+ <=> (S)-4-Amino-5-oxopentanoate + tRNA(Glu) + NADP+ (R04109, EC 1.2.1.70). Catalysed by glutamyl-tRNA reductase: hemA (ABXJ76_17000).

Name of this pathway: Porphyrin metabolism - Methylobacter arcticus
KEGG pathway maac00860
Class: Metabolism > Metabolism of cofactors and vitamins
